Folate transport and metabolism - Polynucleobacter duraquae
KEGG pathway pdq04981
Organism: Polynucleobacter duraquae (Prokaryotes > Bacteria > Betaproteobacteria > Polynucleobacter)
Derived from the reference map by orthology, which does not show that the pathway is active here.
Class: Organismal Systems > Digestive system

Genes
* CL55_00019850: 5,10-methenyltetrahydrofolate synthetase [K01934; EC 6.3.3.2]
* CL55_00015470: Dihydrofolate reductase [K00287; EC 1.5.1.3]
* CL55_00002890: Glycine/serine hydroxymethyltransferase [K00600; EC 2.1.2.1]
* CL55_00015460: thymidylate synthase/thymidylate synthase [K00560; EC 2.1.1.45]
* CL55_00019640: 5-methyltetrahydrofolate--homocysteine methyltransferase [K00548; EC 2.1.1.13]
* CL55_00019650: Methionine synthase I (cobalamin-dependent), methyltransferase domain [K00548; EC 2.1.1.13]
